Protein ubiquitination in Anopheles merus

Class: Protein modification. Proteins placed by automatic annotation (unreviewed entries).

Member: non-specific serine/threonine protein kinase (EC 2.7.11.1). Genes: AMEM016520 (A0A182VKI7)
  L-threonyl-[protein] + ATP = O-phospho-L-threonyl-[protein] + ADP + H(+) [RHEA:46608]
  L-seryl-[protein] + ATP = O-phospho-L-seryl-[protein] + ADP + H(+) [RHEA:17989]
Other members. Genes: AMEM000434 (A0A182UMJ2), AMEM001194 (A0A182UP22), AMEM001279 (A0A182UP81), AMEM001446 (A0A182UPK1), AMEM001807 (A0A182UQC5), AMEM002843 (A0A182USG2), AMEM003478 (A0A182UTQ6), AMEM003680 (A0A182UU46), AMEM004124 (A0A182UV04), AMEM004537 (A0A182UVU6), AMEM005018 (A0A182UWV0), AMEM005810 (A0A182UYF9), AMEM005820 (A0A182UYG6), AMEM007335 (A0A182V1K7), AMEM007463 (A0A182V1V5), AMEM008344 (A0A182V3R4), AMEM008490 (A0A182V424), AMEM008715 (A0A182V4I6), AMEM009103 (A0A182V5A5), AMEM009164 (A0A182V5F3), AMEM009179 (A0A182V5G5), AMEM010456 (A0A182V828), AMEM010489 (A0A182V851), AMEM010502 (A0A182V861), AMEM011989 (A0A182VB74), AMEM012072 (A0A182VBC9), AMEM012491 (A0A182VC80), AMEM013158 (A0A182VDK5), AMEM013183 (A0A182VDM4), AMEM013515 (A0A182VEA8), AMEM014071 (A0A182VFF2), AMEM014877 (A0A182VH43), AMEM014960 (A0A182VHA8), AMEM015609 (A0A182VIN0), AMEM015632 (A0A182VIP4), AMEM015817 (A0A182VJ26), AMEM016174 (A0A182VJT2), AMEM016263 (A0A182VJZ5), AMEM018026 (A0A182VNL0), AMEM019498 (A0A3F2Z0A5)
